A KEGG organism pathway
Organism: Shewanella psychropiezotolerans (Prokaryotes > Bacteria > other Gammaproteobacteria > Shewanella)
The steps and any description are KEGG's general ones. This genome's genes are matched to them by orthology.
Only part of this genome's gene assignments is listed here.

Interactions and regulation (reference wiring, genes placed by orthology):
- Colistin (INN)/Polymyxin B (INN) indirectly activates FM037_07210 [parS].
- FM037_12085 [ampC] inhibits beta-Lactam antibiotics.
- beta-Lactam antibiotics inhibits FM037_01550 [mrcA], mrdA, FM037_26185 [ftsI] and the complex of FM037_00815 [acrB] + tolC/FM037_01970 [tolC].
- bla inhibits beta-Lactam antibiotics.

Genes:
- nagZ (FM037_17925): beta-N-acetylhexosaminidase [K01207; EC 3.2.1.52]
- FM037_12085: beta-lactamase family protein [K01467; EC 3.5.2.6]
- FM037_26185: peptidoglycan glycosyltransferase FtsI [K03587; EC 3.4.16.4]
- FM037_01550: PBP1A family penicillin-binding protein [K05366; EC 2.4.99.28, 3.4.16.4]
- mrdA (FM037_06240): penicillin-binding protein 2 [K05515; EC 3.4.16.4]
- FM037_01970: TolC family protein [K12340]
- tolC (FM037_03525): outer membrane channel protein TolC [K12340]
- bla (FM037_06685): metallo-beta-lactamase [K17837; EC 3.5.2.6]
- FM037_07210: two-component sensor histidine kinase [K18072; EC 2.7.13.3]
- FM037_00815: efflux RND transporter permease subunit [K18138]

This pathway is beta-Lactam resistance - Shewanella psychropiezotolerans.
KEGG pathway spsh01501
Class: Human Diseases > Drug resistance: antimicrobial

The beta-lactam antibiotics are the most widely used group of antibiotics, which exert their effect by interfering with the structural crosslinking of peptidoglycans in bacterial cell walls. Over the past decades, a rapid increase in the number of beta-lactam-resistant clinical isolates is observed. Bacterial resistance to beta-lactam antibiotics can be achieved by any of the following strategies: producing inactivating enzymes called beta-lactamases, altering the beta-lactam targets of penicillin-binding proteins (PBPs), reducing transport of beta-lactams into the periplasmic space via changes in porins, and using the mechanisms for exclusion of beta-lactams by way of efflux pumps. Resistance may result from intrinsic properties of organisms, through gene mutations, and through plasmid- and transposon-specified genes.
